A KEGG organism pathway
Organism: Rathayibacter rathayi (Prokaryotes > Bacteria > Actinomycetota > Rathayibacter)
The steps and any description are KEGG's general ones. This genome's genes are matched to them by orthology.

[Reactions]
Trinitrotoluene => 4-Hydroxylamino-2,6-dinitrotoluene. Trinitrotoluene + 2 NADPH + 2 H+ <=> 4-Hydroxylamino-2,6-dinitrotoluene + 2 NADP+ + H2O (R08014, EC 1.-.-.-). Catalysed by N-ethylmaleimide reductase: C1O28_01155.
Trinitrotoluene => 4-Hydroxylamino-2,6-dinitrotoluene. Trinitrotoluene + 2 NADH + 2 H+ <=> 4-Hydroxylamino-2,6-dinitrotoluene + 2 NAD+ + H2O (R08017, EC 1.-.-.-). Catalysed by N-ethylmaleimide reductase: C1O28_01155.
Trinitrotoluene => 2-Hydroxylamino-4,6-dinitrotoluene. Trinitrotoluene + 2 NADH + 2 H+ <=> 2-Hydroxylamino-4,6-dinitrotoluene + 2 NAD+ + H2O (R08042, EC 1.-.-.-). Catalysed by N-ethylmaleimide reductase: C1O28_01155.

This pathway is Nitrotoluene degradation - Rathayibacter rathayi.
KEGG pathway rry00633
Class: Metabolism > Xenobiotics biodegradation and metabolism
